AGORA2 Klebsiella pneumoniae ERR2221116: Vitamin B2 metabolism
Organism: Klebsiella pneumoniae ERR2221116
13 reactions and 13 genes.
Reactions are grouped by the subsystem they have in other AGORA2 strains.

reaction | equation | compartment | EC | gene rule | PMID
DB4PS: 3,4-Dihydroxy-2-butanone-4-phosphate synthase | D-ribulose 5-phosphate(2-) => 3,4-dihydroxy-2-butanone 4-phosphate + Formate + H+ | cytoplasm | 4.1.99.12 | ERR2221116.contigs.RAST.CDS.4324 and ERR2221116.contigs.RAST.CDS.2272 | -
RBFSa: riboflavin synthase | 4-(1-D-Ribitylamino)-5-aminouracil + 3,4-dihydroxy-2-butanone 4-phosphate => 6,7-Dimethyl-8-(1-D-ribityl)lumazine + 2 H2O + phosphate | cytoplasm | 2.5.1.9 | ERR2221116.contigs.RAST.CDS.2044 | -
RBFSb: riboflavin synthase | 2 6,7-Dimethyl-8-(1-D-ribityl)lumazine => 4-(1-D-Ribitylamino)-5-aminouracil + Riboflavin | cytoplasm | 2.5.1.9 | ERR2221116.contigs.RAST.CDS.3348 | -
RBFK: Riboflavin Kinase | ATP + Riboflavin => ADP + FMN + H+ | cytoplasm | 2.7.1.26 | ERR2221116.contigs.RAST.CDS.3942 and ERR2221116.contigs.RAST.CDS.3942 | -
FMNAT: FMN Adenylyltransferase | ATP + FMN + H+ => FAD + Diphosphate | cytoplasm | 2.7.7.2 | ERR2221116.contigs.RAST.CDS.3942 and ERR2221116.contigs.RAST.CDS.3942 | -
FMNRx: FMN reductase | FMN + H+ + NADH => Reduced FMN + NAD+ | cytoplasm | 1.5.1.29 | ERR2221116.contigs.RAST.CDS.671 | -
FERO: Ferroxidase | 4 Fe2+ + 4 H+ + O2 => 4 Fe3+ + 2 H2O | cytoplasm | 1.16.3.1 | ERR2221116.contigs.RAST.CDS.3205 | -
GTPCII: GTP cyclohydrolase II | GTP + 3 H2O => 2,5-Diamino-6-hydroxy-4-(5-phosphoribosylamino)-pyrimidine + Formate + 2 H+ + Diphosphate | cytoplasm | 3.5.4.25 | ERR2221116.contigs.RAST.CDS.2272 | -
DHPPDA: diaminohydroxyphosphoribosylaminopyrimidine deaminase | 2,5-Diamino-6-hydroxy-4-(5-phosphoribosylamino)-pyrimidine + H2O + H+ => 5-Amino-6-(5-phosphoribosylamino)uracil + Ammonium | cytoplasm | 3.5.4.26 | ERR2221116.contigs.RAST.CDS.2043 and ERR2221116.contigs.RAST.CDS.2043 | -
APRAUR: 5-amino-6-(5-phosphoribosylamino)uracil reductase | 5-Amino-6-(5-phosphoribosylamino)uracil + H+ + NADPH => 5-Amino-6-(5-phosphoribitylamino)uracil + NADP+ | cytoplasm | 1.1.1.193 | ERR2221116.contigs.RAST.CDS.2043 | -
PMDPHT: pyrimidine phosphatase | 5-Amino-6-(5-phosphoribitylamino)uracil + H2O => 4-(1-D-Ribitylamino)-5-aminouracil + phosphate | cytoplasm | 3.1.3.- | - | -
GTPDPK: GTP diphosphokinase | ATP + GTP => AMP + Guanosine 3-diphosphate 5-triphosphate + H+ | cytoplasm | 2.7.6.5 | ERR2221116.contigs.RAST.CDS.1362 or ERR2221116.contigs.RAST.CDS.1097 | -
NTD5_a: 5-Nucleotidase (dTMP) | H2O + NMN => phosphate + N-Ribosylnicotinamide | cytoplasm | 3.1.3.35, 3.1.3.5, 3.1.3.89 | ERR2221116.contigs.RAST.CDS.2142 or ERR2221116.contigs.RAST.CDS.401 or ERR2221116.contigs.RAST.CDS.2899 | -

Genes: ERR2221116.contigs.RAST.CDS.2043, ERR2221116.contigs.RAST.CDS.4324, ERR2221116.contigs.RAST.CDS.2272, ERR2221116.contigs.RAST.CDS.3205, ERR2221116.contigs.RAST.CDS.3942, ERR2221116.contigs.RAST.CDS.671, ERR2221116.contigs.RAST.CDS.1362, ERR2221116.contigs.RAST.CDS.1097, ERR2221116.contigs.RAST.CDS.2142, ERR2221116.contigs.RAST.CDS.401, ERR2221116.contigs.RAST.CDS.2899, ERR2221116.contigs.RAST.CDS.2044, ERR2221116.contigs.RAST.CDS.3348